One subsystem of EMBL GEMs Lactobacillus xiangfangensis LMG 26013, a genome-scale metabolic model of Lactobacillus xiangfangensis LMG 26013: 4 reactions and 1 gene.
The model file names no subsystems; reactions are grouped by the subsystem or pathway that their identifiers have in BiGG, VMH, KEGG or MetaCyc, so a group may be only a fragment of its pathway.

1. Dehydroshikimate dehydratase, EC 4.2.1.118
   3-Dehydroshikimate → H2O + 3,4-Dihydroxybenzoate  (cytosol)

2. Protocatechuate 3 4 dioxygenase, EC 1.13.11.3
   O2 + 3,4-Dihydroxybenzoate → 2 H+ + Cis,cis-Butadiene-1,2,4-tricarboxylate  (cytosol)

3. MUCCY kt, EC 5.5.1.2
   H+ + Cis,cis-Butadiene-1,2,4-tricarboxylate → 4-Carboxymuconolactone  (cytosol)

4. 3-oxoadipate enol-lactone hydrolase, EC 3.1.1.24
   H2O + 5-Oxo-4,5-dihydrofuran-2-acetate → H+ + 3-Oxoadipate  (cytosol)
   Genes: WP_057706175.1

Subsystem: Aromatic Compounds Degradation, B Ketoadipate pathway